# evm.TU.supercontig_594.1 targets

Organism: Carica papaya
Source: PlantRegMap
Method: promoter motif matches that lie in conserved elements or pass the FunTFBS conservation filter

Targets with a functional binding site (FunTFBS) (4):
evm.TU.contig_29749 evm.TU.supercontig_179.1 evm.TU.supercontig_39.81 evm.TU.supercontig_640.1

Targets with a motif in a conserved element (38):
evm.TU.contig_29844, evm.TU.contig_30383, evm.TU.supercontig_100.28, evm.TU.supercontig_1052.1, evm.TU.supercontig_132.76, evm.TU.supercontig_15.21, evm.TU.supercontig_16.182, evm.TU.supercontig_167.9, evm.TU.supercontig_17.236, evm.TU.supercontig_17.237, evm.TU.supercontig_179.26, evm.TU.supercontig_18.7, evm.TU.supercontig_182.1, evm.TU.supercontig_198.28, evm.TU.supercontig_209.20, evm.TU.supercontig_23.114, evm.TU.supercontig_23.115, evm.TU.supercontig_27.100, evm.TU.supercontig_3.119, evm.TU.supercontig_3.259, evm.TU.supercontig_31.101, evm.TU.supercontig_37.173, evm.TU.supercontig_42.114, evm.TU.supercontig_42.40, evm.TU.supercontig_55.138,
evm.TU.supercontig_55.188, evm.TU.supercontig_58.116, evm.TU.supercontig_6.34, evm.TU.supercontig_60.69, evm.TU.supercontig_62.94, evm.TU.supercontig_64.158, evm.TU.supercontig_64.73, evm.TU.supercontig_77.44, evm.TU.supercontig_80.82, evm.TU.supercontig_898.4, evm.TU.supercontig_9.282, evm.TU.supercontig_92.82, gevm.TU.contig_28241.2
